Pathway: Carbapenem biosynthesis - Streptococcus chenjunshii
KEGG pathway schj00332
Organism: Streptococcus chenjunshii (Prokaryotes > Bacteria > Bacilli > Streptococcus)
Derived from the reference map by orthology, which does not show that the pathway is active here.
Only part of this genome's gene assignments is listed here.
Class: Metabolism > Biosynthesis of other secondary metabolites

Carbapenems are broad-spectrum beta-lactam antibiotics, which are often considered as the antibiotics of last resort. A naturally occurring carbapenem, thienamycin, was first discovered in Streptomyces cattleya. This diagram shows how a simple carbapenem, carbapenem-3-carboxylate, is synthesized from malonyl-CoA and pyrroline-5-carboxylate. For structurally complex carbapenems, such as thienamycin, olivanic acid, epi-thienamycin and carbapenems of the OA-6129 group, uncertainty remains about the mechanism and timing for the inversion of the C-5 carbapenam bridgehead, the desaturation of the C-2/C-3 bond and the attachment of the C-2 and C-6 side chains.

Reactions:
  L-Glutamate => L-Glutamyl 5-phosphate. ATP + L-Glutamate <=> ADP + L-Glutamyl 5-phosphate (R00239, EC 2.7.2.11). Catalysed by glutamate 5-kinase: proB (DDV21_009310).
